Organism: Amycolatopsis decaplanina DSM 44594. Proteins placed by automatic annotation (unreviewed entries).

Sub-pathway: D-glyceraldehyde 3-phosphate and beta-D-fructose 6-phosphate from D-ribose 5-phosphate and D-xylulose 5-phosphate (non-oxidative stage)
Step 2 of 3: transaldolase (EC 2.2.1.2). Genes: tal (H074_08870, M2ZMD4)
  D-sedoheptulose 7-phosphate + D-glyceraldehyde 3-phosphate = D-erythrose 4-phosphate + beta-D-fructose 6-phosphate [RHEA:17053]

Sub-pathway: D-ribulose 5-phosphate from D-glucose 6-phosphate (oxidative stage)
Step 1 of 3: glucose-6-phosphate dehydrogenase (NADP(+)) (EC 1.1.1.49); glucose-6-phosphate dehydrogenase [NAD(P)(+)] (EC 1.1.1.363). Genes: zwf (H074_08860, M2XLX2)
  D-glucose 6-phosphate + NADP(+) = 6-phospho-D-glucono-1,5-lactone + NADPH + H(+) [RHEA:15841]
Step 2 of 3: 6-phosphogluconolactonase (EC 3.1.1.31). Genes: pgl (H074_08850, M2ZNT8)
  6-phospho-D-glucono-1,5-lactone + H2O = 6-phospho-D-gluconate + H(+) [RHEA:12556]
Step 3 of 3: phosphogluconate dehydrogenase (NADP(+)-dependent, decarboxylating) (EC 1.1.1.44). Genes: H074_14537 (M2YZ76)
  6-phospho-D-gluconate + NADP(+) = D-ribulose 5-phosphate + CO2 + NADPH [RHEA:10116]

Pathway: pentose phosphate pathway (carbohydrate degradation) in Amycolatopsis decaplanina DSM 44594.
